Organism: Durio zibethinus
Source: MapMan bin assignment (PLAZA 5.0)

Genes assigned to this bin (2):
- Duzib114G0598
- Duzib128G1845

MapMan bin: Vesicle trafficking > exocytic trafficking > Exocyst complex > component SEC8
Identifier: 22.5.1.5
Parent bin: Vesicle trafficking > exocytic trafficking > Exocyst complex
